L-isoleucine biosynthesis in Lutimaribacter pacificus

Class: Amino-acid biosynthesis. Proteins placed by automatic annotation (unreviewed entries).

Sub-pathway: 2-oxobutanoate from L-threonine
Step 1 of 1: threonine ammonia-lyase (EC 4.3.1.19). Genes: ilvA (SAMN05444142_10658, A0A1M6T6B2)
  L-threonine = 2-oxobutanoate + NH4(+) [RHEA:22108]

Sub-pathway: 2-oxobutanoate from pyruvate
Step 1 of 3: (R)-citramalate synthase (EC 2.3.3.21). Genes: SAMN05444142_1011019 (A0A1H0AKL7)
  pyruvate + acetyl-CoA + H2O = (3R)-citramalate + CoA + H(+) [RHEA:19045]

Sub-pathway: L-isoleucine from 2-oxobutanoate
Step 1 of 4: acetolactate synthase (EC 2.2.1.6). Genes: SAMN05444142_103146 (A0A1H0LI40), SAMN05444142_103145 (A0A1H0LIT5)
  2 pyruvate + H(+) = (2S)-2-acetolactate + CO2 [RHEA:25249]
Step 2 of 4: ketol-acid reductoisomerase (NADP(+)) (EC 1.1.1.86); ketol-acid reductoisomerase [NAD(P)(+)] (EC 1.1.1.383). Genes: ilvC (SAMN05444142_103195, A0A1H0JNS6)
  (2R)-2,3-dihydroxy-3-methylbutanoate + NADP(+) = (2S)-2-acetolactate + NADPH + H(+) [RHEA:22068]
  (2R,3R)-2,3-dihydroxy-3-methylpentanoate + NADP(+) = (S)-2-ethyl-2-hydroxy-3-oxobutanoate + NADPH + H(+) [RHEA:13493]
Step 3 of 4: dihydroxy-acid dehydratase (EC 4.2.1.9). Genes: ilvD (SAMN05444142_102300, A0A1H0GN72)
  (2R)-2,3-dihydroxy-3-methylbutanoate = 3-methyl-2-oxobutanoate + H2O [RHEA:24809]
  (2R,3R)-2,3-dihydroxy-3-methylpentanoate = (S)-3-methyl-2-oxopentanoate + H2O [RHEA:27694]
Step 3 of 4: dihydroxy-acid dehydratase (EC 4.2.1.9). Genes: ilvD (SAMN05444142_10442, A0A1H0IDU1)
  (2R,3R)-2,3-dihydroxy-3-methylpentanoate = (S)-3-methyl-2-oxopentanoate + H2O [RHEA:27694]
  (2R)-2,3-dihydroxy-3-methylbutanoate = 3-methyl-2-oxobutanoate + H2O [RHEA:24809]
Step 4 of 4: branched-chain-amino-acid transaminase (EC 2.6.1.42). Genes: ilvE (SAMN05444142_10243, A0A1H0G0S6)
  L-isoleucine + 2-oxoglutarate = (S)-3-methyl-2-oxopentanoate + L-glutamate [RHEA:24801]
  L-leucine + 2-oxoglutarate = 4-methyl-2-oxopentanoate + L-glutamate [RHEA:18321]
  L-valine + 2-oxoglutarate = 3-methyl-2-oxobutanoate + L-glutamate [RHEA:24813]
